A KEGG organism pathway
Organism: Cervus canadensis (wapiti) (Eukaryotes > Animals > Mammals > Artiodactyla)
Projected from a reference pathway through KEGG orthologs, so not all of it need apply to this organism.

Genes:
* 122427650: dihydrofolate reductase-like [K00287; EC 1.5.1.3]
* 122438110: dihydrofolate reductase-like [K00287; EC 1.5.1.3]
* DHFR (122439577): dihydrofolate reductase isoform X1 [K00287; EC 1.5.1.3]
* MTHFD1 (122443744): C-1-tetrahydrofolate synthase, cytoplasmic isoform X1 [K00288; EC 1.5.1.5, 3.5.4.9, 6.3.4.3]
* BHMT (122443008): betaine--homocysteine S-methyltransferase 1 [K00544; EC 2.1.1.5]
* BHMT2 (122443007): S-methylmethionine--homocysteine S-methyltransferase BHMT2 [K00547; EC 2.1.1.10]
* MTR (122446599): methionine synthase isoform X1 [K00548; EC 2.1.1.13]
* TYMS (122425596): thymidylate synthase [K00560; EC 2.1.1.45]
* SHMT2 (122427446): serine hydroxymethyltransferase, mitochondrial isoform X1 [K00600; EC 2.1.2.1]
* SHMT1 (122444022): serine hydroxymethyltransferase, cytosolic [K00600; EC 2.1.2.1]
* FPGS (122442195): folylpolyglutamate synthase, mitochondrial isoform X1 [K01930; EC 6.3.2.17]
* 122435156: 5-formyltetrahydrofolate cyclo-ligase-like [K01934; EC 6.3.3.2]
* MTHFS (122455328): 5-formyltetrahydrofolate cyclo-ligase isoform X1 [K01934; EC 6.3.3.2]
* 122423921: solute carrier organic anion transporter family, member 1B [K05043]
* ABCC1 (122432785): multidrug resistance-associated protein 1 isoform X1 [K05665; EC 7.6.2.3]
* ABCC2 (122446479): ATP-binding cassette sub-family C member 2 [K05666]
* ABCC3 (122443506): ATP-binding cassette sub-family C member 3 [K05667]
* ABCC5 (122444872): multidrug resistance-associated protein 5 isoform X1 [K05668]
* ABCC4 (122447141): ATP-binding cassette sub-family C member 4 isoform X1 [K05673]
* 122447235: ATP-binding cassette sub-family C member 4-like [K05673]
* 122447237: LOW QUALITY PROTEIN: ATP-binding cassette sub-family C member 4-like [K05673]
* 122447238: ATP-binding cassette sub-family C member 4-like [K05673]
* 122447239: ATP-binding cassette sub-family C member 4-like [K05673]
* 122447240: ATP-binding cassette sub-family C member 4-like [K05673]
* 122447477: ATP-binding cassette sub-family C member 4-like isoform X1 [K05673]
* 122447587: ATP-binding cassette sub-family C member 4-like isoform X1 [K05673]
* 122447588: ATP-binding cassette sub-family C member 4-like [K05673]
* 122447589: ATP-binding cassette sub-family C member 4-like isoform X1 [K05673]
* 122447590: LOW QUALITY PROTEIN: ATP-binding cassette sub-family C member 4-like [K05673]
* 122447592: ATP-binding cassette sub-family C member 4-like [K05673]
* ABCG2 (122422251): broad substrate specificity ATP-binding cassette transporter ABCG2 [K05681]
* SLC22A8 (122431211): MFS transporter, OCT family, solute carrier family 22 (organic anion transporter), member 8 [K08205]
* 122449724: folate receptor alpha [K13649]
* 122450155: folate receptor beta-like isoform X1 [K13649]
* 122450156: folate receptor alpha-like [K13649]
* SLCO2B1 (122449728): solute carrier organic anion transporter family, member 2B [K14352]
* FOLH1B (122431256): putative N-acetylated-alpha-linked acidic dipeptidase isoform X1 [K14592; EC 3.4.17.21]
* SLC19A1 (122445437): solute carrier family 19 (folate transporter), member 1 [K14609]
* SLC46A1 (122448526): MFS transporter, PCFT/HCP family, solute carrier family 46 (folate transporter), member 1 [K14613]
* MTHFR (122451796): methylenetetrahydrofolate reductase isoform X1 [K25004; EC 1.5.1.53]

This pathway is Folate transport and metabolism - Cervus canadensis (wapiti).
KEGG pathway ccad04981
Class: Organismal Systems > Digestive system
